# Vesicle trafficking > exocytic trafficking > secretory vesicle trafficking > ECHIDNA-YIP trafficking complex > component YIP4

Organism: Marchantia polymorpha
Source: MapMan bin assignment (PLAZA 5.0)

Genes assigned to this bin (1):
- Mapoly0113s0010

Identifier: 22.5.3.2.2
Parent bin: Vesicle trafficking > exocytic trafficking > secretory vesicle trafficking > ECHIDNA-YIP trafficking complex
